# Valine, leucine and isoleucine biosynthesis - Endozoicomonas sp. SCSIO W0465
KEGG pathway enw00290
Organism: Endozoicomonas sp. SCSIO W0465 (Prokaryotes > Bacteria > other Gammaproteobacteria > Endozoicomonas)
The steps and any description are KEGG's general ones. This genome's genes are matched to them by orthology.
Class: Metabolism > Amino acid metabolism

[Valine/isoleucine biosynthesis, pyruvate => valine / 2-oxobutanoate => isoleucine (module M00019, complete in this genome)]
Step 1: Pyruvate => (S)-2-Acetolactate. (S)-2-Acetolactate + CO2 <=> 2 Pyruvate (R00226, EC 2.2.1.6). Catalysed by acetolactate synthase I/II/III large subunit: ilvG (MJO57_07370), MJO57_30360; acetolactate synthase I/III small subunit: ilvN (MJO57_30365).
Step 2: (S)-2-Acetolactate <=> 3-Hydroxy-3-methyl-2-oxobutanoic acid (R05071, EC 1.1.1.86). Catalysed by ketol-acid reductoisomerase: ilvC (MJO57_30435).
Step 3: 3-Hydroxy-3-methyl-2-oxobutanoic acid <=> (R)-2,3-Dihydroxy-3-methylbutanoate. (R)-2,3-Dihydroxy-3-methylbutanoate + NADP+ <=> 3-Hydroxy-3-methyl-2-oxobutanoic acid + NADPH + H+ (R04440, EC 1.1.1.86). Catalysed by ketol-acid reductoisomerase: ilvC.
Alternative to steps 2-3: (S)-2-Acetolactate => (R)-2,3-Dihydroxy-3-methylbutanoate. (R)-2,3-Dihydroxy-3-methylbutanoate + NADP+ <=> (S)-2-Acetolactate + NADPH + H+ (R04439, EC 1.1.1.86). Catalysed by ketol-acid reductoisomerase: ilvC.
Step 4: (R)-2,3-Dihydroxy-3-methylbutanoate => 3-Methyl-2-oxobutanoic acid. (R)-2,3-Dihydroxy-3-methylbutanoate <=> 3-Methyl-2-oxobutanoic acid + H2O (R04441, EC 4.2.1.9). Catalysed by dihydroxy-acid dehydratase: ilvD (MJO57_06740).
Step 5: 3-Methyl-2-oxobutanoic acid => L-Valine. L-Valine + 2-Oxoglutarate <=> 3-Methyl-2-oxobutanoic acid + L-Glutamate (R01214, EC 2.6.1.42). Catalysed by branched-chain amino acid aminotransferase: MJO57_31690.
Step 6: New starting compound: 2-Oxobutanoate => (S)-2-Aceto-2-hydroxybutanoate. Pyruvate + 2-Oxobutanoate <=> (S)-2-Aceto-2-hydroxybutanoate + CO2 (R08648, EC 2.2.1.6). Catalysed by acetolactate synthase I/II/III large subunit: ilvG, MJO57_30360; acetolactate synthase I/III small subunit: ilvN.
Step 7: (S)-2-Aceto-2-hydroxybutanoate <=> (R)-3-Hydroxy-3-methyl-2-oxopentanoate (R05069, EC 1.1.1.86). Catalysed by ketol-acid reductoisomerase: ilvC.
Step 8: (R)-3-Hydroxy-3-methyl-2-oxopentanoate <=> (R)-2,3-Dihydroxy-3-methylpentanoate. (R)-2,3-Dihydroxy-3-methylpentanoate + NADP+ <=> (R)-3-Hydroxy-3-methyl-2-oxopentanoate + NADPH + H+ (R05068, EC 1.1.1.86). Catalysed by ketol-acid reductoisomerase: ilvC.
Step 9: (R)-2,3-Dihydroxy-3-methylpentanoate => (S)-3-Methyl-2-oxopentanoic acid. (R)-2,3-Dihydroxy-3-methylpentanoate <=> (S)-3-Methyl-2-oxopentanoic acid + H2O (R05070, EC 4.2.1.9). Catalysed by dihydroxy-acid dehydratase: ilvD.
Step 10: (S)-3-Methyl-2-oxopentanoic acid => L-Isoleucine. L-Isoleucine + 2-Oxoglutarate <=> (S)-3-Methyl-2-oxopentanoic acid + L-Glutamate (R02199, EC 2.6.1.42). Catalysed by branched-chain amino acid aminotransferase: MJO57_31690.

[Leucine biosynthesis, 2-oxoisovalerate => 2-oxoisocaproate (module M00432, complete in this genome)]
Step 1: 3-Methyl-2-oxobutanoic acid + Acetyl-CoA => alpha-Isopropylmalate. alpha-Isopropylmalate + CoA <=> Acetyl-CoA + 3-Methyl-2-oxobutanoic acid + H2O (R01213, EC 2.3.3.13). Catalysed by 2-isopropylmalate synthase: MJO57_24075.
Step 2: alpha-Isopropylmalate <=> (2R,3S)-3-Isopropylmalate. alpha-Isopropylmalate <=> 2-Isopropylmaleate + H2O (R03968, EC 4.2.1.33). Catalysed by 3-isopropylmalate/(R)-2-methylmalate dehydratase large subunit: leuC (MJO57_15145); 3-isopropylmalate/(R)-2-methylmalate dehydratase small subunit: leuD (MJO57_15150). Then: (2R,3S)-3-Isopropylmalate <=> 2-Isopropylmaleate + H2O (R04001, EC 4.2.1.33). Catalysed by 3-isopropylmalate/(R)-2-methylmalate dehydratase large subunit: leuC; 3-isopropylmalate/(R)-2-methylmalate dehydratase small subunit: leuD.
Step 3: (2R,3S)-3-Isopropylmalate => 4-Methyl-2-oxopentanoate. (2R,3S)-3-Isopropylmalate + NAD+ <=> (2S)-2-Isopropyl-3-oxosuccinate + NADH + H+ (R04426, EC 1.1.1.85). Catalysed by 3-isopropylmalate dehydrogenase: leuB (MJO57_15155). Then: 4-Methyl-2-oxopentanoate + CO2 <=> (2S)-2-Isopropyl-3-oxosuccinate (R01652). Non-enzymatic.

[Isoleucine biosynthesis, pyruvate => 2-oxobutanoate (module M00535, partly present)]
Step 1: Pyruvate => (R)-2-Methylmalate. Reaction R07399. No gene is listed for this step.
Step 2: (R)-2-Methylmalate => 2-Methylmaleate. (R)-2-Methylmalate <=> 2-Methylmaleate + H2O (R03896, EC 4.2.1.35). Catalysed by 3-isopropylmalate/(R)-2-methylmalate dehydratase large subunit: leuC; 3-isopropylmalate/(R)-2-methylmalate dehydratase small subunit: leuD.
Step 3: 2-Methylmaleate => D-erythro-3-Methylmalate. 2-Methylmaleate + H2O <=> D-erythro-3-Methylmalate (R03898, EC 4.2.1.35). Catalysed by 3-isopropylmalate/(R)-2-methylmalate dehydratase large subunit: leuC; 3-isopropylmalate/(R)-2-methylmalate dehydratase small subunit: leuD.
Step 4: D-erythro-3-Methylmalate => 2-Oxobutanoate. 2-Oxobutanoate + CO2 + NADH + H+ <=> D-erythro-3-Methylmalate + NAD+ (R00994, EC 1.1.1.85). Catalysed by 3-isopropylmalate dehydrogenase: leuB.

[Further reactions]
L-Threonine => 2-Oxobutanoate. L-Threonine <=> 2-Oxobutanoate + Ammonia (R00996, EC 4.3.1.19). Catalysed by threonine dehydratase: ilvA (MJO57_09055), MJO57_16525.
3-Methyl-2-oxobutanoic acid <=> L-Valine. L-Valine + Pyruvate <=> 3-Methyl-2-oxobutanoic acid + L-Alanine (R01215, EC 2.6.1.66). Catalysed by valine--pyruvate aminotransferase: MJO57_26990; alanine-synthesizing transaminase: MJO57_26965.
3-Methyl-2-oxobutanoic acid => L-Valine. L-Valine + H2O + NAD+ <=> 3-Methyl-2-oxobutanoic acid + Ammonia + NADH + H+ (R01434, EC 1.4.1.9). Catalysed by leucine dehydrogenase: MJO57_28350.
(S)-3-Methyl-2-oxopentanoic acid => L-Isoleucine. L-Isoleucine + NAD+ + H2O <=> (S)-3-Methyl-2-oxopentanoic acid + Ammonia + NADH + H+ (R02196, EC 1.4.1.9). Catalysed by leucine dehydrogenase: MJO57_28350.
L-Leucine <=> 4-Methyl-2-oxopentanoate. L-Leucine + H2O + NAD+ <=> 4-Methyl-2-oxopentanoate + Ammonia + NADH + H+ (R01088, EC 1.4.1.9). Catalysed by leucine dehydrogenase: MJO57_28350.
L-Leucine <=> 4-Methyl-2-oxopentanoate. L-Leucine + 2-Oxoglutarate <=> 4-Methyl-2-oxopentanoate + L-Glutamate (R01090, EC 2.6.1.42). Catalysed by branched-chain amino acid aminotransferase: MJO57_31690.

[Modules complete in this genome]
Valine/isoleucine biosynthesis, pyruvate => valine / 2-oxobutanoate => isoleucine (M00019)
Isoleucine biosynthesis, threonine => 2-oxobutanoate => isoleucine (M00570)
Leucine biosynthesis, 2-oxoisovalerate => 2-oxoisocaproate (M00432)
